A KEGG organism pathway
Organism: Streptomyces harbinensis (Prokaryotes > Bacteria > Actinomycetota > Streptomyces)
Genes are placed on KEGG's reference pathway by orthology. The organism may not use every step.
Only part of this genome's gene assignments is listed here.

## Reactions
  L-Methionine => S-Adenosyl-L-methionine. Orthophosphate + Diphosphate + S-Adenosyl-L-methionine <=> ATP + L-Methionine + H2O (R00177, EC 2.5.1.6). Catalysed by S-adenosylmethionine synthetase: HUT13_02350.
  cis-beta-D-Glucosyl-2-hydroxycinnamate => cis-2-Hydroxycinnamate. cis-beta-D-Glucosyl-2-hydroxycinnamate + H2O <=> cis-2-Hydroxycinnamate + D-Glucose (R04998, EC 3.2.1.21). Catalysed by beta-glucosidase: HUT13_22265; beta-glucosidase: HUT13_19755, HUT13_25625.

This pathway is Biosynthesis of various plant secondary metabolites - Streptomyces harbinensis.
KEGG pathway shar00999
Class: Metabolism > Biosynthesis of other secondary metabolites
